A KEGG organism pathway
Organism: Aspergillus oryzae (Eukaryotes > Fungi > Ascomycetes > Eurotiomycetes)
The steps and any description are KEGG's general ones. This genome's genes are matched to them by orthology.

[Interactions and regulation (reference wiring, genes placed by orthology)]
Key: -> activation, -| inhibition, => induced expression, =| repressed expression, --- binding, -+- dissociation, ..> indirect effect, -/- lost interaction, ... state change.
unnamed protein product --- unnamed protein product
unnamed protein product -> unnamed protein product
unnamed protein product --- unnamed protein product

[Genes]
unnamed protein product (AO090701000730): transport protein Sec61, alpha subunit [K10956]
unnamed protein product (AO090003000853): predicted protein [K09481]
unnamed protein product (AO090026000361): membrane component of ER protein translocation complex [K12275]
unnamed protein product (AO090005001238): molecular chaperone (DnaJ superfamily) [K09540]
unnamed protein product (AO090001000698): oligosaccharyltransferase, alpha subunit (ribophorin I) [K12666]
unnamed protein product (AO090023000690): predicted protein [K12667]
unnamed protein product (AO090001000747): oligosaccharyltransferase, gamma subunit [K12669]
unnamed protein product (AO090020000468): oligosaccharyltransferase, beta subunit [K12670]
unnamed protein product (AO090103000069): oligosaccharyltransferase, STT3 subunit [K07151; EC 2.4.99.18]
unnamed protein product (AO090701000141): glucosidase I [K01228; EC 3.2.1.106]
unnamed protein product (AO090005001222): molecular chaperones GRP170/SIL1, HSP70 superfamily [K09486]
unnamed protein product (AO090003000257): molecular chaperones GRP78/BiP/KAR2, HSP70 superfamily [K09490; EC 5.6.1.10]
unnamed protein product (AO090020000010): dsRNA-activated protein kinase inhibitor P58, contains TPR and DnaJ domains [K09523]
unnamed protein product (AO090011000874): molecular chaperone (DnaJ superfamily) [K14002]
unnamed protein product (AO090102000559): glucosidase II catalytic (alpha) subunit and related enzymes, glycosyl hydrolase family 31 [K05546; EC 3.2.1.207]
unnamed protein product (AO090005000093): protein kinase C substrate, 80 KD protein, heavy chain [K08288]
unnamed protein product (AO090009000313): calnexin [K08054]
unnamed protein product (AO090003000476): mannosyl-oligosaccharide alpha-1,2-mannosidase and related glycosyl hydrolases [K01230; EC 3.2.1.113]
unnamed protein product (AO090003001225): 1, 2-alpha-mannosidase [K01230; EC 3.2.1.113]
unnamed protein product (AO090009000178): mannosyl-oligosaccharide alpha-1,2-mannosidase and related glycosyl hydrolases [K01230; EC 3.2.1.113]
unnamed protein product (AO090003000057): 1, 2-alpha-mannosidase [K23741; EC 3.2.1.209]
unnamed protein product (AO090026000428): lectin VIP36, involved in the transport of glycoproteins carrying high mannose-type glycans [K10082]
unnamed protein product (AO090102000145): predicted protein [K10080]
unnamed protein product (AO090003000842): vesicle coat complex COPII, GTPase subunit SAR1 [K07953; EC 3.6.5.-]
unnamed protein product (AO090023000986): vesicle coat complex COPII, subunit SEC13 [K14004]
unnamed protein product (AO090026000337): vesicle coat complex COPII, subunit SEC31 [K14005]
unnamed protein product (AO090005000760): vesicle coat complex COPII, subunit SEC23 [K14006]
unnamed protein product (AO090003000403): vesicle coat complex COPII, subunit SEC24/subunit SFB2 [K14007]
unnamed protein product (AO090005001279): vesicle coat complex COPII, subunit SFB3 [K14007]
unnamed protein product (AO090011000515): UDP-glucose:glycoprotein glucosyltransferase [K11718; EC 2.4.1.-]
unnamed protein product (AO090001000733): protein disulfide isomerase (prolyl 4-hydroxylase beta subunit) [K09580; EC 5.3.4.1]
unnamed protein product (AO090003000829): thioredoxin/protein disulfide isomerase [K09584; EC 5.3.4.1]
unnamed protein product (AO090120000344): thioredoxin/protein disulfide isomerase [K09584; EC 5.3.4.1]
unnamed protein product (AO090011000579): thioredoxin/protein disulfide isomerase [K13996; EC 5.3.4.1]
unnamed protein product (AO090005000630): endoplasmic reticulum membrane-associated oxidoreductin involved in disulfide bond formation [K10976; EC 1.8.4.-]
unnamed protein product (AO090023000334): predicted protein [K10088]
unnamed protein product (AO090003000506): B-cell receptor-associated protein and related proteins [K14009]
unnamed protein product (AO090701000076): predicted membrane protein [K13989]
unnamed protein product (AO090023000891): predicted protein [K24348]
unnamed protein product (AO090102000571): protein tyrosine phosphatase SHP1/Cofactor for p97 ATPase-mediated vesicle membrane fusion [K14012]
unnamed protein product (AO090102000107): AAA+-type ATPase [K13525]
unnamed protein product (AO090005000811): nuclear pore complex, rNpl4 component (sc Npl4) [K14015]
unnamed protein product (AO090005000853): ubiquitin fusion-degradation protein [K14016]
unnamed protein product (AO090012000995): molecular chaperones HSP70/HSC70, HSP70 superfamily [K03283]
unnamed protein product (AO090103000007): molecular chaperones HSP70/HSC70, HSP70 superfamily [K03283]
unnamed protein product (AO090003000801): molecular chaperone (DnaJ superfamily) [K09503]
unnamed protein product (AO090102000233): molecular chaperone (DnaJ superfamily) [K09503]
unnamed protein product (AO090023000840): molecular chaperone (DnaJ superfamily) [K09518]
unnamed protein product (AO090102000620): molecular chaperone (HSP90 family) [K04079]
unnamed protein product (AO090701000063): armadillo/beta-catenin-like repeat-containing protein [K09562]
unnamed protein product (AO090103000459): predicted protein [K13993]
unnamed protein product (AO090020000027): OTU-like cysteine protease [K13719; EC 3.1.2.-]
unnamed protein product (AO090701000756): phospholipase A2-activating protein (contains WD40 repeats) [K14018]
unnamed protein product (AO090009000655): nucleotide excision repair factor NEF2, RAD23 component [K10839]
unnamed protein product (AO090003000467): ubiquitin-like protein [K04523]
unnamed protein product (AO090005001528): peptide:N-glycanase [K01456; EC 3.5.1.52]
unnamed protein product (AO090023000839): ubiquitin fusion degradation protein-2 [K10597; EC 2.3.2.27]
unnamed protein product (AO090012000783): translation initiation factor 2, alpha subunit (eIF-2alpha) [K03237]
unnamed protein product (AO090005000934): serine/threonine protein kinase and endoribonuclease ERN1/IRE1, sensor of the unfolded protein response pathway [K08852; EC 2.7.11.1, 3.1.26.-]
unnamed protein product (AO090011000840): protein involved in mRNA turnover and stability [K10661; EC 2.3.2.27]
unnamed protein product (AO090102000209): non-canonical ubiquitin conjugating enzyme 1 [K10578; EC 2.3.2.23]
unnamed protein product (AO090206000028): ubiquitin-protein ligase [K04554; EC 2.3.2.23]
unnamed protein product (AO090103000399): ubiquitin-protein ligase [K10575; EC 2.3.2.23]
unnamed protein product (AO090102000609): ubiquitin-protein ligase [K04555; EC 2.3.2.23]
unnamed protein product (AO090026000554): predicted protein [K14022]
unnamed protein product (AO090005000658): E3 ubiquitin ligase [K10601; EC 2.3.2.27]
unnamed protein product (AO090003000492): extracellular protein SEL-1 and related proteins [K14026]
unnamed protein product (AO090026000545): chaperone-dependent E3 ubiquitin protein ligase (contains TPR repeats) [K09561; EC 2.3.2.27]
unnamed protein product (AO090020000073): ubiquitin-protein ligase [K06689; EC 2.3.2.23]
unnamed protein product (AO090009000684): SCF ubiquitin ligase, Rbx1 component [K03868; EC 2.3.2.32]
unnamed protein product (AO090012000597): cullins [K03347]
unnamed protein product (AO090009000653): SCF ubiquitin ligase, Skp1 component [K03094]

The pathway described above: Protein processing in endoplasmic reticulum - Aspergillus oryzae
KEGG pathway aor04141
Class: Genetic Information Processing > Folding, sorting and degradation
